MapMan bin: Protein homeostasis > ubiquitin-proteasome system > ubiquitin-fold protein conjugation > Cullin-based ubiquitylation complexes > CUL4-DDB1 E3 ubiquitin ligase complexes > substrate adaptor activities > substrate adaptor (ABD1)
Species: Oryza sativa Kitaake
Database: MapMan bin assignment (PLAZA 5.0)
Identifier: 19.2.2.8.3.4.2
Parent bin: Protein homeostasis > ubiquitin-proteasome system > ubiquitin-fold protein conjugation > Cullin-based ubiquitylation complexes > CUL4-DDB1 E3 ubiquitin ligase complexes > substrate adaptor activities

Genes assigned to this bin (3):
- OsKitaake03g137100
- OsKitaake06g288100
- OsKitaake10g178700
